Membrane Lipid Metabolism in Pontibacillus yanchengensis Y32
Subsystem of EMBL GEMs Pontibacillus yanchengensis Y32, a genome-scale metabolic model of Pontibacillus yanchengensis Y32. It holds 50 reactions and 24 genes.
The model file names no subsystems; reactions are grouped by the subsystem or pathway that their identifiers have in BiGG, VMH, KEGG or MetaCyc, so a group may be only a fragment of its pathway.

1. Acyl-CoA dehydrogenase (butanoyl-CoA), EC 1.3.99.3
   Butanoyl-CoA + FAD ⇌ Crotonoyl-CoA + FADH2  (cytosol)
   Genes: WP_036818894.1 or WP_036820175.1

2. 3-hydroxyacyl-CoA dehydratase (3-hydroxybutanoyl-CoA), EC 4.2.1.55
   (S)-3-Hydroxybutanoyl-CoA ⇌ Crotonoyl-CoA + H2O  (cytosol)
   Genes: WP_036817612.1 or WP_084103070.1

3. Acyl-CoA dehydrogenase (hexanoyl-CoA), EC 1.3.99.3
   FAD + Hexanoyl-CoA (n-C6:0CoA) ⇌ FADH2 + Trans-Hex-2-enoyl-CoA  (cytosol)
   Genes: WP_036818894.1 or WP_036820175.1

4. 3-hydroxyacyl-CoA dehydratase (3-hydroxyhexanoyl-CoA), EC 4.2.1.74
   (S)-3-Hydroxyhexanoyl-CoA ⇌ H2O + Trans-Hex-2-enoyl-CoA  (cytosol)
   Genes: WP_036816508.1 or WP_036817612.1 or WP_036822252.1 or WP_084103070.1

5. Acyl-CoA dehydrogenase (octanoyl-CoA), EC 1.3.99.3
   FAD + Octanoyl-CoA (n-C8:0CoA) ⇌ FADH2 + Trans-Oct-2-enoyl-CoA  (cytosol)
   Genes: WP_036818894.1 or WP_036820175.1

6. 3-hydroxyacyl-CoA dehydratase (3-hydroxyoctanoyl-CoA), EC 4.2.1.74
   (S)-3-Hydroxyoctanoyl-CoA ⇌ H2O + Trans-Oct-2-enoyl-CoA  (cytosol)
   Genes: WP_036816508.1 or WP_036817612.1 or WP_036822252.1 or WP_084103070.1

7. Acyl-CoA dehydrogenase (dodecanoyl-CoA), EC 1.3.99.3
   Dodecanoyl-CoA (n-C12:0CoA) + FAD → Trans-Dodec-2-enoyl-CoA + FADH2  (cytosol)
   Genes: WP_036818894.1 or WP_036820175.1

8. 3-hydroxyacyl-CoA dehydratase (3-hydroxydodecanoyl-CoA), EC 4.2.1.74
   (S)-3-Hydroxydodecanoyl-CoA ⇌ Trans-Dodec-2-enoyl-CoA + H2O  (cytosol)
   Genes: WP_036817612.1 or WP_084103070.1

9. Acyl-CoA dehydrogenase (tetradecanoyl-CoA), EC 1.3.99.3
   FAD + Tetradecanoyl-CoA (n-C14:0CoA) ⇌ FADH2 + Trans-Tetradec-2-enoyl-CoA  (cytosol)
   Genes: WP_036818894.1 or WP_036820175.1

10. 3-cis-2-trans-enoyl-CoA isomerase, EC 5.3.3.8
   Tetradecenoyl-CoA (n-C14:1CoA) ⇌ Trans-Tetradec-2-enoyl-CoA  (cytosol)
   Genes: WP_036817612.1 or WP_084102932.1 or WP_084103070.1

11. 3-hydroxyacyl-CoA dehydratase (3-hydroxytetradecanoyl-CoA), EC 4.2.1.74
   (S)-3-Hydroxytetradecanoyl-CoA ⇌ H2O + Trans-Tetradec-2-enoyl-CoA  (cytosol)
   Genes: WP_036816508.1 or WP_036817612.1 or WP_036822252.1 or WP_084103070.1

12. Acyl-CoA dehydrogenase (octadecanoyl-CoA)
   FAD + Stearoyl-CoA (n-C18:0CoA) ⇌ FADH2 + Trans-Octadec-2-enoyl-CoA  (cytosol)
   Genes: WP_036818894.1 or WP_036820175.1

13. 3-cis-2-trans-enoyl-CoA isomerase, EC 5.3.3.8
   Octadecenoyl-CoA (n-C18:1CoA) ⇌ Trans-Octadec-2-enoyl-CoA  (cytosol)
   Genes: WP_036817612.1 or WP_084102932.1 or WP_084103070.1

14. 3-hydroxyacyl-CoA dehydratase (3-hydroxyoctadecanoyl-CoA), EC 4.2.1.134
   (S)-3-Hydroxyoctadecanoyl-CoA ⇌ H2O + Trans-Octadec-2-enoyl-CoA  (cytosol)
   Genes: WP_036817612.1 or WP_084103070.1

15. 3-cis-2-trans-enoyl-CoA isomerase, EC 5.3.3.8
   Hexadecenoyl-CoA (n-C16:1CoA) ⇌ Trans-Hexadec-2-enoyl-CoA  (cytosol)
   Genes: WP_036817612.1 or WP_084102932.1 or WP_084103070.1

16. Acyl-CoA dehydrogenase (hexadecanoyl-CoA), EC 1.3.99.3
   FAD + Palmitoyl-CoA (n-C16:0CoA) ⇌ FADH2 + Trans-Hexadec-2-enoyl-CoA  (cytosol)
   Genes: WP_036818894.1 or WP_036820175.1

17. 3-hydroxyacyl-CoA dehydratase (3-hydroxyhexadecanoyl-CoA), EC 4.2.1.74
   (S)-3-Hydroxyhexadecanoyl-CoA ⇌ H2O + Trans-Hexadec-2-enoyl-CoA  (cytosol)
   Genes: WP_036816508.1 or WP_036817612.1 or WP_036822252.1 or WP_084103070.1

18. Acetyl-CoA C-acetyltransferase, EC 2.3.1.9
   2 Acetyl-CoA ⇌ Acetoacetyl-CoA + CoA  (cytosol)
   Genes: WP_036815742.1 or WP_036819109.1 or WP_036820260.1

19. 3-hydroxyacyl-CoA dehydrogenase (acetoacetyl-CoA), EC 1.1.1.35
   Acetoacetyl-CoA + H+ + NADH ⇌ (S)-3-Hydroxybutanoyl-CoA + NAD+  (cytosol)
   Genes: WP_052111210.1

20. 3-hydroxyacyl-CoA dehydrogenase (acetoacetyl-CoA), EC 1.1.1.35
   (S)-3-Hydroxybutanoyl-CoA + NAD+ → Acetoacetyl-CoA + H+ + NADH  (cytosol)
   Genes: WP_036820182.1 or WP_084102932.1

21. 3-ketoacyl-CoA thiolase, EC 2.3.1.9
   Acetoacetyl-CoA + CoA → 2 Acetyl-CoA  (cytosol)
   Genes: WP_036820179.1

22. Acetyl-CoA C-acyltransferase (butanoyl-CoA) (r), EC 2.3.1.9
   Acetyl-CoA + Butanoyl-CoA ⇌ 3-Oxohexanoyl-CoA + CoA  (cytosol)
   Genes: WP_036819109.1 or WP_036819644.1 or WP_036820260.1

23. 3-hydroxyacyl-CoA dehydrogenase (3-oxohexanoyl-CoA), EC 1.1.1.35
   3-Oxohexanoyl-CoA + H+ + NADH ⇌ (S)-3-Hydroxyhexanoyl-CoA + NAD+  (cytosol)
   Genes: WP_036819648.1 or WP_052111210.1

24. 3-hydroxyacyl-CoA dehydrogenase (3-oxohexanoyl-CoA), EC 1.1.1.35
   (S)-3-Hydroxyhexanoyl-CoA + NAD+ → 3-Oxohexanoyl-CoA + H+ + NADH  (cytosol)
   Genes: WP_036820182.1 or WP_084102932.1

25. Acetyl-CoA C-acyltransferase (hexanoyl-CoA) (r), EC 2.3.1.9
   Acetyl-CoA + Hexanoyl-CoA (n-C6:0CoA) ⇌ 3-Oxooctanoyl-CoA + CoA  (cytosol)
   Genes: WP_036819109.1 or WP_036819644.1 or WP_036820260.1

26. 3-hydroxyacyl-CoA dehydrogenase (3-oxooctanoyl-CoA), EC 1.1.1.35
   3-Oxooctanoyl-CoA + H+ + NADH ⇌ (S)-3-Hydroxyoctanoyl-CoA + NAD+  (cytosol)
   Genes: WP_036819648.1 or WP_052111210.1

27. 3-hydroxyacyl-CoA dehydrogenase (3-oxooctanoyl-CoA), EC 1.1.1.35
   (S)-3-Hydroxyoctanoyl-CoA + NAD+ → 3-Oxooctanoyl-CoA + H+ + NADH  (cytosol)
   Genes: WP_036820182.1 or WP_084102932.1

28. Acetyl-CoA C-acyltransferase (octanoyl-CoA) (r), EC 2.3.1.9
   Acetyl-CoA + Octanoyl-CoA (n-C8:0CoA) ⇌ 3-Oxodecanoyl-CoA + CoA  (cytosol)
   Genes: WP_036819109.1 or WP_036819644.1 or WP_036820260.1

29. 3-hydroxyacyl-CoA dehydrogenase (3-oxodecanoyl-CoA), EC 1.1.1.35
   3-Oxodecanoyl-CoA + H+ + NADH ⇌ (S)-3-Hydroxydecanoyl-CoA + NAD+  (cytosol)
   Genes: WP_036819648.1 or WP_052111210.1

30. 3-hydroxyacyl-CoA dehydratase (3-hydroxydecanoyl-CoA), EC 4.2.1.74
   (S)-3-Hydroxydecanoyl-CoA ⇌ Trans-Dec-2-enoyl-CoA + H2O  (cytosol)
   Genes: WP_036816508.1 or WP_036817612.1 or WP_036822252.1 or WP_084103070.1

31. Acyl-CoA dehydrogenase (decanoyl-CoA), EC 1.3.99.3
   Decanoyl-CoA (n-C10:0CoA) + FAD ⇌ Trans-Dec-2-enoyl-CoA + FADH2  (cytosol)
   Genes: WP_036818894.1 or WP_036820175.1

32. 3-hydroxyacyl-CoA dehydrogenase (3-oxodecanoyl-CoA), EC 1.1.1.35
   (S)-3-Hydroxydecanoyl-CoA + NAD+ → 3-Oxodecanoyl-CoA + H+ + NADH  (cytosol)
   Genes: WP_036820182.1 or WP_084102932.1

33. Acetyl-CoA C-acyltransferase (dodecanoyl-CoA) (r), EC 2.3.1.9
   Acetyl-CoA + Dodecanoyl-CoA (n-C12:0CoA) ⇌ 3-Oxotetradecanoyl-CoA + CoA  (cytosol)
   Genes: WP_036819109.1 or WP_036820260.1

34. 3-hydroxyacyl-CoA dehydrogenase (3-oxotetradecanoyl-CoA), EC 1.1.1.35
   3-Oxotetradecanoyl-CoA + H+ + NADH ⇌ (S)-3-Hydroxytetradecanoyl-CoA + NAD+  (cytosol)
   Genes: WP_036819648.1 or WP_052111210.1

35. 3-hydroxyacyl-CoA dehydrogenase (3-oxotetradecanoyl-CoA), EC 1.1.1.35
   (S)-3-Hydroxytetradecanoyl-CoA + NAD+ → 3-Oxotetradecanoyl-CoA + H+ + NADH  (cytosol)
   Genes: WP_036820182.1 or WP_084102932.1

36. Acetyl-CoA C-acyltransferase (tetradecanoyl-CoA) (r), EC 2.3.1.9
   Acetyl-CoA + Tetradecanoyl-CoA (n-C14:0CoA) ⇌ 3-Oxohexadecanoyl-CoA + CoA  (cytosol)
   Genes: WP_036819109.1 or WP_036819644.1 or WP_036820260.1

37. 3-hydroxyacyl-CoA dehydrogenase (3-oxohexadecanoyl-CoA), EC 1.1.1.35
   3-Oxohexadecanoyl-CoA + H+ + NADH ⇌ (S)-3-Hydroxyhexadecanoyl-CoA + NAD+  (cytosol)
   Genes: WP_036819648.1 or WP_052111210.1

38. 3-hydroxyacyl-CoA dehydrogenase (3-oxohexadecanoyl-CoA), EC 1.1.1.35
   (S)-3-Hydroxyhexadecanoyl-CoA + NAD+ → 3-Oxohexadecanoyl-CoA + H+ + NADH  (cytosol)
   Genes: WP_036820182.1 or WP_084102932.1

39. Acetyl-CoA acyltransferase (hexadecanoyl-CoA), (r)
   3-Oxooctadecanoyl-CoA + CoA ⇌ Acetyl-CoA + Palmitoyl-CoA (n-C16:0CoA)  (cytosol)
   Genes: WP_036820179.1 or WP_036820260.1

40. Acetyl-CoA carboxylase, EC 6.4.1.2
   Acetyl-CoA + ATP + Bicarbonate → ADP + H+ + Malonyl-CoA + Phosphate  (cytosol)
   Genes: (WP_036817916.1 and WP_036822246.1) or (WP_036817091.1 and WP_036817093.1 and WP_036818588.1 and WP_036818651.1 and WP_036818653.1)

41. Malonyl-CoA-ACP transacylase, EC 2.3.1.86
   Acyl carrier protein + Malonyl-CoA ⇌ CoA + Malonyl-[acyl-carrier protein]  (cytosol)

42. Beta-ketoacyl-ACP synthase, EC 2.3.1.86
   Acetyl-ACP + H+ + Malonyl-[acyl-carrier protein] → Acyl carrier protein + Acetoacetyl-ACP + CO2  (cytosol)
   Genes: WP_036823937.1

43. Acetyl-CoA ACP transacylase, EC 2.3.1.86
   Acyl carrier protein + Acetyl-CoA ⇌ Acetyl-ACP + CoA  (cytosol)
   Genes: WP_036823937.1

44. Beta-ketoacyl-ACP synthase (2), EC 2.3.1.180
   Acetyl-CoA + H+ + Malonyl-[acyl-carrier protein] → Acetoacetyl-ACP + CO2 + CoA  (cytosol)
   Genes: WP_036823937.1

45. Malonyl-ACP decarboxylase, EC 4.1.1.87
   H+ + Malonyl-[acyl-carrier protein] → Acetyl-ACP + CO2  (cytosol)
   Genes: WP_036815663.1 or WP_036823937.1

46. Acetyl-CoA C-acyltransferase (decanoyl-CoA) (r), EC 2.3.1.9
   3-Oxododecanoyl-CoA + CoA → Acetyl-CoA + Decanoyl-CoA (n-C10:0CoA)  (cytosol)
   Genes: WP_036819109.1 or WP_036820260.1

47. 3-hydroxyacyl-CoA dehydrogenase (3-oxododecanoyl-CoA), EC 1.1.1.35
   3-Oxododecanoyl-CoA + H+ + NADH ⇌ (S)-3-Hydroxydodecanoyl-CoA + NAD+  (cytosol)
   Genes: WP_036819648.1 or WP_052111210.1

48. 3-hydroxyacyl-CoA dehydrogenase (3-oxododecanoyl-CoA), EC 1.1.1.35
   (S)-3-Hydroxydodecanoyl-CoA + NAD+ → 3-Oxododecanoyl-CoA + H+ + NADH  (cytosol)
   Genes: WP_036820182.1 or WP_084102932.1

49. 3-hydroxyacyl-CoA dehydrogenase (3-oxooctadecanoyl-CoA), peroxisomal, EC 1.1.1.35
   3-Oxooctadecanoyl-CoA + H+ + NADH ⇌ (S)-3-Hydroxyoctadecanoyl-CoA + NAD+  (cytosol)
   Genes: WP_052111210.1

50. 3-hydroxyacyl-CoA dehydrogenase (3-oxooctadecanoyl-CoA), EC 1.1.1.35
   (S)-3-Hydroxyoctadecanoyl-CoA + NAD+ → 3-Oxooctadecanoyl-CoA + H+ + NADH  (cytosol)
   Genes: WP_084102932.1